EIF5A hypusination in Gomphillus americanus

Class: Protein modification. Proteins placed by automatic annotation (unreviewed entries).

Member: deoxyhypusine monooxygenase (EC 1.14.99.29). Genes: LIA1 (GOMPHAMPRED_000262, A0A8H3EAH2)
  [eIF5A protein]-deoxyhypusine + AH2 + O2 = [eIF5A protein]-hypusine + A + H2O [RHEA:14101]
